L-isoleucine biosynthesis in Xanthomonas campestris pv. campestris str. ATCC 33913

Class: Amino-acid biosynthesis. Proteins placed by automatic annotation (unreviewed entries).

Sub-pathway: L-isoleucine from 2-oxobutanoate
Step 1 of 4: acetolactate synthase (EC 2.2.1.6). Genes: ilvG (XCC3324, Q8P5L4)
  2 pyruvate + H(+) = (2S)-2-acetolactate + CO2 [RHEA:25249]
Step 4 of 4: branched-chain-amino-acid transaminase (EC 2.6.1.42). Genes: ilvE (XCC0850, Q8PC84)
  L-isoleucine + 2-oxoglutarate = (S)-3-methyl-2-oxopentanoate + L-glutamate [RHEA:24801]
  L-valine + 2-oxoglutarate = 3-methyl-2-oxobutanoate + L-glutamate [RHEA:24813]
  L-leucine + 2-oxoglutarate = 4-methyl-2-oxopentanoate + L-glutamate [RHEA:18321]
